A KEGG organism pathway
Organism: Alistipes indistinctus (Prokaryotes > Bacteria > Bacteroidota > Alistipes)
The steps and any description are KEGG's general ones. This genome's genes are matched to them by orthology.

Reaction sequence 1:
1) alpha-D-Glucose => alpha-D-Glucose 6-phosphate. ATP + alpha-D-Glucose <=> ADP + alpha-D-Glucose 6-phosphate (R01786, EC 2.7.1.2). Catalysed by glucokinase: AI2BBH_09610, AI2BBH_18360.
2) alpha-D-Glucose 6-phosphate <=> D-Fructose 6-phosphate (R13199, EC 5.3.1.9). Catalysed by glucose-6-phosphate isomerase: pgi (AI2BBH_16400).
3) D-Fructose 6-phosphate => D-Fructose 1,6-bisphosphate. ATP + D-Fructose 6-phosphate <=> ADP + D-Fructose 1,6-bisphosphate (R00756, EC 2.7.1.11). Catalysed by 6-phosphofructokinase 1: pfkA2 (AI2BBH_18010); ATP-dependent phosphofructokinase / diphosphate-dependent phosphofructokinase: pfp (AI2BBH_20860).
4) D-Fructose 1,6-bisphosphate <=> Glycerone phosphate + D-Glyceraldehyde 3-phosphate (R01068, EC 4.1.2.13). Catalysed by fructose-bisphosphate aldolase, class II: AI2BBH_05430, fbaA (AI2BBH_20850).
5) Glycerone phosphate <=> D-Glyceraldehyde 3-phosphate. D-Glyceraldehyde 3-phosphate <=> Glycerone phosphate (R01015, EC 5.3.1.1). Catalysed by triosephosphate isomerase (TIM): tpiA (AI2BBH_19000).
6) D-Glyceraldehyde 3-phosphate <=> 3-Phospho-D-glyceroyl phosphate. D-Glyceraldehyde 3-phosphate + Orthophosphate + NAD+ <=> 3-Phospho-D-glyceroyl phosphate + NADH + H+ (R01061, EC 1.2.1.12). Catalysed by glyceraldehyde 3-phosphate dehydrogenase (phosphorylating): AI2BBH_04250.
7) 3-Phospho-D-glyceroyl phosphate <=> 3-Phospho-D-glycerate. ATP + 3-Phospho-D-glycerate <=> ADP + 3-Phospho-D-glyceroyl phosphate (R01512, EC 2.7.2.3). Catalysed by phosphoglycerate kinase: pgk (AI2BBH_05420).
8) 3-Phospho-D-glycerate <=> 2-Phospho-D-glycerate. 2-Phospho-D-glycerate <=> 3-Phospho-D-glycerate (R01518, EC 5.4.2.11, 5.4.2.12). Catalysed by 2,3-bisphosphoglycerate-dependent phosphoglycerate mutase: gpmA (AI2BBH_16900); 2,3-bisphosphoglycerate-independent phosphoglycerate mutase: gpmI (AI2BBH_00190).
9) 2-Phospho-D-glycerate <=> Phosphoenolpyruvate. 2-Phospho-D-glycerate <=> Phosphoenolpyruvate + H2O (R00658, EC 4.2.1.11). Catalysed by enolase 1/2/3: eno (AI2BBH_06550).
10) Phosphoenolpyruvate => Pyruvate. ATP + Pyruvate <=> ADP + Phosphoenolpyruvate (R00200, EC 2.7.1.40). Catalysed by pyruvate kinase: AI2BBH_21740.

Reaction sequence 2 (genes listed for only part of it):
1) Pyruvate + Thiamin diphosphate => 2-(alpha-Hydroxyethyl)thiamine diphosphate. Reaction R00014. No gene is listed for this step.
2) 2-(alpha-Hydroxyethyl)thiamine diphosphate + Enzyme N6-(lipoyl)lysine => [Dihydrolipoyllysine-residue acetyltransferase] S-acetyldihydrolipoyllysine + Thiamin diphosphate. Reaction R03270. No gene is listed for this step.
3) [Dihydrolipoyllysine-residue acetyltransferase] S-acetyldihydrolipoyllysine <=> Acetyl-CoA + Enzyme N6-(dihydrolipoyl)lysine. Acetyl-CoA + Enzyme N6-(dihydrolipoyl)lysine <=> CoA + [Dihydrolipoyllysine-residue acetyltransferase] S-acetyldihydrolipoyllysine (R02569, EC 2.3.1.12). Catalysed by pyruvate dehydrogenase E2 component (dihydrolipoyllysine-residue acetyltransferase): pdhC (AI2BBH_15870).
Alternative to steps 1-3: Pyruvate => Acetyl-CoA. Pyruvate + CoA + NAD+ <=> Acetyl-CoA + CO2 + NADH + H+ (R00209, EC 1.2.1.104). Catalysed by dihydrolipoyl dehydrogenase: AI2BBH_15860; pyruvate dehydrogenase E2 component (dihydrolipoyllysine-residue acetyltransferase): pdhC. Alternatively: 2 Reduced ferredoxin + Acetyl-CoA + CO2 + 2 H+ <=> 2 Oxidized ferredoxin + Pyruvate + CoA (R01196, EC 1.2.7.1, 1.2.7.11). Catalysed by 2-oxoglutarate/2-oxoacid ferredoxin oxidoreductase subunit alpha: AI2BBH_23690; 2-oxoglutarate/2-oxoacid ferredoxin oxidoreductase subunit beta: AI2BBH_23680; pyruvate-ferredoxin/flavodoxin oxidoreductase: AI2BBH_08930. Alternatively: Pyruvate + CoA + Oxidized flavodoxin <=> Acetyl-CoA + CO2 + Reduced flavodoxin (R10866, EC 1.2.8.1). Catalysed by pyruvate-ferredoxin/flavodoxin oxidoreductase: AI2BBH_08930.
4) Enzyme N6-(dihydrolipoyl)lysine <=> Enzyme N6-(lipoyl)lysine. Enzyme N6-(dihydrolipoyl)lysine + NAD+ <=> Enzyme N6-(lipoyl)lysine + NADH + H+ (R07618, EC 1.8.1.4). Catalysed by dihydrolipoyl dehydrogenase: AI2BBH_15860.

Further reactions:
Oxaloacetate => Phosphoenolpyruvate. ATP + Oxaloacetate <=> ADP + Phosphoenolpyruvate + CO2 (R00341, EC 4.1.1.49). Catalysed by phosphoenolpyruvate carboxykinase (ATP): pckA (AI2BBH_05250).
alpha-D-Glucose <=> beta-D-Glucose (R01602, EC 5.1.3.3). Catalysed by aldose 1-epimerase: galM (AI2BBH_10870), AI2BBH_20900.
beta-D-Glucose => beta-D-Glucose 6-phosphate. ATP + beta-D-Glucose <=> ADP + beta-D-Glucose 6-phosphate (R01600, EC 2.7.1.2). Catalysed by glucokinase: AI2BBH_09610, AI2BBH_18360.
alpha-D-Glucose 6-phosphate <=> beta-D-Glucose 6-phosphate (R02739, EC 5.3.1.9). Catalysed by glucose-6-phosphate isomerase: pgi.
alpha-D-Glucose 6-phosphate <=> beta-D-Fructose 6-phosphate (R02740, EC 5.3.1.9). Catalysed by glucose-6-phosphate isomerase: pgi.
D-Fructose 6-phosphate <=> D-Fructose 1,6-bisphosphate. Diphosphate + D-Fructose 6-phosphate <=> Orthophosphate + D-Fructose 1,6-bisphosphate (R00764, EC 2.7.1.90). Catalysed by ATP-dependent phosphofructokinase / diphosphate-dependent phosphofructokinase: pfp.
Pyruvate <=> Phosphoenolpyruvate. ATP + Pyruvate + Orthophosphate <=> AMP + Phosphoenolpyruvate + Diphosphate (R00206, EC 2.7.9.1). Catalysed by pyruvate, orthophosphate dikinase: AI2BBH_02390.
Acetaldehyde <=> Acetate. Acetaldehyde + NAD+ + H2O <=> Acetate + NADH + H+ (R00710, EC 1.2.1.3). Catalysed by aldehyde dehydrogenase (NAD+): ywdH (AI2BBH_21020).
Ethanol <=> Acetaldehyde. Ethanol + NAD+ <=> Acetaldehyde + NADH + H+ (R00754, EC 1.1.1.1). Catalysed by alcohol dehydrogenase: AI2BBH_18150.
D-Glucose 1-phosphate => alpha-D-Glucose. D-Glucose 1-phosphate + H2O <=> alpha-D-Glucose + Orthophosphate (R00947, EC 3.1.3.10). Catalysed by glucose-1-phosphatase: AI2BBH_22570.
D-Glucose 1-phosphate <=> alpha-D-Glucose 6-phosphate (R00959, EC 5.4.2.2). Catalysed by phosphoglucomutase: AI2BBH_00020.

Compounds on the reference map, across all species:
Pyruvate; Acetyl-CoA; D-Glucose; Acetate; Oxaloacetate; Thiamin diphosphate; Phosphoenolpyruvate; Acetaldehyde; D-Fructose 6-phosphate; D-Glucose 1-phosphate; Glycerone phosphate; D-Glyceraldehyde 3-phosphate; (S)-Lactate; 3-Phospho-D-glycerate; beta-D-Glucose; 3-Phospho-D-glyceroyl phosphate; alpha-D-Glucose; D-Fructose 1,6-bisphosphate; Ethanol; 2-Phospho-D-glycerate; alpha-D-Glucose 6-phosphate; 2,3-Bisphospho-D-glycerate; beta-D-Glucose 6-phosphate; Salicin; 2-(alpha-Hydroxyethyl)thiamine diphosphate; Arbutin; Arbutin 6-phosphate; Salicin 6-phosphate; Enzyme N6-(lipoyl)lysine; Enzyme N6-(dihydrolipoyl)lysine; [Dihydrolipoyllysine-residue acetyltransferase] S-acetyldihydrolipoyllysine

The pathway described above: Glycolysis / Gluconeogenesis - Alistipes indistinctus
KEGG pathway ait00010
Class: Metabolism > Carbohydrate metabolism

Glycolysis is the process of converting glucose into pyruvate and generating small amounts of ATP (energy) and NADH (reducing power). It is a central pathway that produces important precursor metabolites: six-carbon compounds of glucose-6P and fructose-6P and three-carbon compounds of glycerone-P, glyceraldehyde-3P, glycerate-3P, phosphoenolpyruvate, and pyruvate. Acetyl-CoA, another important precursor metabolite, is produced by oxidative decarboxylation of pyruvate. When the enzyme genes of this pathway are examined in completely sequenced genomes, the reaction steps of three-carbon compounds from glycerone-P to pyruvate form a conserved core module, which is found in almost all organisms and which sometimes contains operon structures in bacterial genomes. Gluconeogenesis is a synthesis pathway of glucose from noncarbohydrate precursors. It is essentially a reversal of glycolysis with minor variations of alternative paths.

Modules complete in this genome:
Glycolysis, core module involving three-carbon compounds (M00002)
Glycolysis (Embden-Meyerhof pathway), glucose => pyruvate (M00001)
Pyruvate oxidation, pyruvate => acetyl-CoA (M00307)

Related pathways:
Citrate cycle (TCA cycle); Pentose phosphate pathway; Starch and sucrose metabolism; Pyruvate metabolism; Propanoate metabolism; Carbon fixation by Calvin cycle
